One subsystem of EMBL GEMs Herbaspirillum seropedicae Z67, a genome-scale metabolic model of Herbaspirillum seropedicae Z67: 4 reactions and 2 genes.
The model file names no subsystems; reactions are grouped by the subsystem or pathway that their identifiers have in BiGG, VMH, KEGG or MetaCyc, so a group may be only a fragment of its pathway.

- D-Galactarate [extracellular space] + H+ [extracellular space] <=> D-Galactarate [cytosol] + H+ [cytosol]. D-galactarte transport via proton symport, reversible, encoded by ACP92_RS15775 [WP_041310981_1].
- D-Glucarate [extracellular space] + H+ [extracellular space] <=> D-Glucarate [cytosol] + H+ [cytosol]. D-glucarate transport via proton symport, reversible, encoded by ACP92_RS15775 [WP_041310981_1].
- 3-hydroxycinnamic acid [extracellular space] + H+ [extracellular space] <=> 3-hydroxycinnamic acid [cytosol] + H+ [cytosol]. 3-hydroxycinnamic acid transport via proton symport, reversible, encoded by ACP92_RS06655 [WP_013233355_1].
- 3-(3-hydroxy-phenyl)propionate [extracellular space] + H+ [extracellular space] <=> 3-(3-hydroxy-phenyl)propionate [cytosol] + H+ [cytosol]. 3-(3-hydroxyphenyl)propionate transport via proton symport, reversible, encoded by ACP92_RS06655 [WP_013233355_1].

Subsystem: Putative Transporters